# Cell cycle organisation > mitosis and meiosis > meiotic recombination > meiotic double strand break processing > regulatory protein for RAD50 nuclear import (PHS1)

Organism: Malus domestica
Source: MapMan bin assignment (PLAZA 5.0)

Genes assigned to this bin (2):
- MD13G1097800
- MD13G1097900

Identifier: 13.3.5.3.2
Parent bin: Cell cycle organisation > mitosis and meiosis > meiotic recombination > meiotic double strand break processing
